L-proline degradation into L-glutamate in Marinitoga hydrogenitolerans DSM 16785

Class: Amino-acid degradation. Proteins placed by automatic annotation (unreviewed entries).

Sub-pathway: L-glutamate from L-proline
Step 2 of 2: L-glutamate gamma-semialdehyde dehydrogenase (EC 1.2.1.88). Genes: SAMN02745164_01509 (A0A1M4XSL4)
  L-glutamate 5-semialdehyde + NAD(+) + H2O = L-glutamate + NADH + 2 H(+) [RHEA:30235]
